Two-component system - Bifidobacterium lemurum
KEGG pathway blem02020
Organism: Bifidobacterium lemurum (Prokaryotes > Bacteria > Actinomycetota > Bifidobacterium)
The steps and any description are KEGG's general ones. This genome's genes are matched to them by orthology.
Class: Environmental Information Processing > Signal transduction

## Interactions and regulation (reference wiring, genes placed by orthology)
* Orthophosphate is linked to BL8807_06000 [senX3]/BL8807_06720 [senX3] (relation type not given).
* BL8807_06000 [senX3]/BL8807_06720 [senX3] activates BL8807_06005 [regX3] by phosphorylation.
* BL8807_06005 [regX3] induces expression of phoA, pstS and BL8807_06000 [senX3]/BL8807_06720 [senX3].
* Potassium cation activates BL8807_04570 [kdpD].
* BL8807_04570 [kdpD] activates BL8807_04575 [kdpE] by phosphorylation.
* BL8807_04575 [kdpE] induces expression of kdpA, kdpB and kdpC.
* BL8807_05195 [glnD] activates BL8807_05190 [glnB].
* BL8807_09385 [vanSC] activates BL8807_09390 [vanRC] by phosphorylation.
* BL8807_09390 [vanRC] induces expression of BL8807_09395 [vanY].

## Genes
* phoA (BL8807_03500): alkaline phosphatase [K01077; EC 3.1.3.1]
* BL8807_06000: ATP-binding protein [K07768; EC 2.7.13.3]
* BL8807_06720: ATPase [K07768; EC 2.7.13.3]
* BL8807_06005: response regulator transcription factor [K07776]
* pstS (BL8807_06010): phosphate ABC transporter substrate-binding protein PstS [K02040]
* BL8807_04570: sensor histidine kinase KdpD [K07646; EC 2.7.13.3]
* BL8807_04575: response regulator transcription factor [K07667]
* kdpA (BL8807_04555): potassium-transporting ATPase subunit KdpA [K01546]
* kdpB (BL8807_04560): potassium-transporting ATPase subunit KdpB [K01547; EC 7.2.2.6]
* kdpC (BL8807_04565): K(+)-transporting ATPase subunit C [K01548]
* BL8807_04515: trypsin-like peptidase domain-containing protein [K08372; EC 3.4.21.-]
* dnaA (BL8807_04045): chromosomal replication initiator protein DnaA [K02313]
* BL8807_09385: HAMP domain-containing histidine kinase [K18350; EC 2.7.13.3]
* BL8807_09390: response regulator transcription factor [K18349]
* BL8807_09395: M15 family metallopeptidase [K07260; EC 3.4.17.14]
* BL8807_07910: response regulator transcription factor [K07684]
* tadA (BL8807_03125): Flp pilus assembly complex ATPase component TadA [K02283; EC 7.4.2.8]
* BL8807_05195: nucleotidyltransferase domain-containing protein [K00990; EC 2.7.7.59]
* BL8807_05190: P-II family nitrogen regulator [K04751]
* glnA (BL8807_07870): type I glutamate--ammonia ligase [K01915; EC 6.3.1.2]
* BL8807_00410: glutamine synthetase [K01915; EC 6.3.1.2]
* BL8807_01775: Crp/Fnr family transcriptional regulator [K10914]
* BL8807_01905: low molecular weight phosphatase family protein [K25307; EC 3.1.3.48]
* BL8807_06770: low molecular weight phosphotyrosine protein phosphatase [K25307; EC 3.1.3.48]
